L-homocysteine biosynthesis in Flagellimonas maritima

Class: Amino-acid biosynthesis. Proteins placed by automatic annotation (unreviewed entries).

Sub-pathway: L-homocysteine from S-adenosyl-L-homocysteine
Step 1 of 1: adenosylhomocysteinase (EC 3.13.2.1). Genes: ahcY (HME9304_01168, A0A2Z4LS53)
  S-adenosyl-L-homocysteine + H2O = L-homocysteine + adenosine [RHEA:21708]
